One subsystem of Gut microbiome atlas model msp_1463, a genome-scale metabolic model of unclassified Succinivibrionaceae (metagenomic species pangenome msp_1463): 3 reactions.
The model file names no subsystems; reactions are grouped by the subsystem or pathway that their identifiers have in BiGG, VMH, KEGG or MetaCyc, so a group may be only a fragment of its pathway.

1. Acetyl-CoA:acetyl-CoA C-acetyltransferase, EC 2.3.1.16, 2.3.1.9
   CoA + Acetoacetyl-CoA => 2 Acetyl-CoA  (cytosol)

2. (S)-3-Hydroxybutanoyl-CoA:NAD+ oxidoreductase, EC 1.1.1.35, 1.1.1.211
   NADH + H+ + Acetoacetyl-CoA => NAD + (S)-3-Hydroxybutyryl-CoA  (cytosol)

3. (S)-3-Hydroxybutanoyl-CoA hydro-lyase, EC 4.2.1.17
   (S)-3-Hydroxybutyryl-CoA <=> H2O + Crotonyl-CoA  (cytosol)

Subsystem: Fatty Acid Degradation